Organism: Monoglobus pectinilyticus. Proteins placed by automatic annotation (unreviewed entries).

Sub-pathway: 1-deoxy-D-xylulose 5-phosphate from D-glyceraldehyde 3-phosphate and pyruvate
Step 1 of 1: 1-deoxy-D-xylulose-5-phosphate synthase (EC 2.2.1.7). Genes: dxs (B9O19_00218, A0A2K9NZD5)
  D-glyceraldehyde 3-phosphate + pyruvate + H(+) = 1-deoxy-D-xylulose 5-phosphate + CO2 [RHEA:12605]

Pathway: 1-deoxy-D-xylulose 5-phosphate biosynthesis (metabolic intermediate biosynthesis) in Monoglobus pectinilyticus.
